CTP biosynthesis via de novo pathway in Henningerozyma blattae CBS 6284

Class: Pyrimidine metabolism. Proteins placed by automatic annotation (unreviewed entries).

Sub-pathway: CTP from UDP
Step 2 of 2: CTP synthase (glutamine hydrolyzing) (EC 6.3.4.2). Genes: TBLA0F02650 (TBLA_0F02650, I2H602)
  UTP + L-glutamine + ATP + H2O = CTP + L-glutamate + ADP + phosphate + 2 H(+) [RHEA:26426]
